# Starch and sucrose metabolism - Clostridium sporogenes
KEGG pathway cld00500
Organism: Clostridium sporogenes (Prokaryotes > Bacteria > Clostridia > Clostridium)
Projected from a reference pathway through KEGG orthologs, so not all of it need apply to this organism.
Class: Metabolism > Carbohydrate metabolism

[Reactions]
- D-Glucose 1-phosphate => UDP-glucose. UTP + D-Glucose 1-phosphate <=> Diphosphate + UDP-glucose (R00289, EC 2.7.7.9). Catalysed by UTP--glucose-1-phosphate uridylyltransferase: gtaB2 (CLSPO_c32080).
- D-Glucose 1-phosphate <=> D-Glucose 6-phosphate (R08639, EC 5.4.2.2). Catalysed by phosphoglucomutase: pgcA1 (CLSPO_c32100), pgcA2 (CLSPO_c38130).
- D-Glucose 1-phosphate => CDP-glucose. CTP + D-Glucose 1-phosphate <=> Diphosphate + CDP-glucose (R00956, EC 2.7.7.33). Catalysed by glucose-1-phosphate cytidylyltransferase: rfbF (CLSPO_c27900).
- D-Glucose => D-Glucose 6-phosphate. ATP + D-Glucose <=> ADP + D-Glucose 6-phosphate (R00299, EC 2.7.1.2). Catalysed by glucokinase: glcK (CLSPO_c16570).
- D-Glucose 6-phosphate <=> D-Fructose 6-phosphate (R00771, EC 5.3.1.9). Catalysed by glucose-6-phosphate isomerase: pgi (CLSPO_c34000).
- alpha,alpha'-Trehalose 6-phosphate => D-Glucose + D-Glucose 6-phosphate. H2O + alpha,alpha'-Trehalose 6-phosphate <=> D-Glucose + D-Glucose 6-phosphate (R00837, EC 3.2.1.122, 3.2.1.93). Catalysed by trehalose-6-phosphate hydrolase: treA (CLSPO_c19950); maltose-6'-phosphate glucosidase: malH (CLSPO_c03060), CLSPO_c03170.
- alpha,alpha-Trehalose => alpha,alpha'-Trehalose 6-phosphate. alpha,alpha-Trehalose + Protein N(pi)-phospho-L-histidine <=> alpha,alpha'-Trehalose 6-phosphate + Protein histidine (R02780, EC 2.7.1.201). Catalysed by sugar PTS system EIIA component: ptsG1 (CLSPO_c03070), CLSPO_c03180, nagE1 (CLSPO_c29140); trehalose PTS system EIIBC or EIIBCA component: treB (CLSPO_c19940).
- Cellobiose => 6-Phospho-beta-D-glucosyl-(1,4)-D-glucose. Protein N(pi)-phospho-L-histidine + Cellobiose <=> Protein histidine + 6-Phospho-beta-D-glucosyl-(1,4)-D-glucose (R11172, EC 2.7.1.205). Catalysed by cellobiose PTS system EIIA component: celD (CLSPO_c34820); cellobiose PTS system EIIB component: celA (CLSPO_c34830); cellobiose PTS system EIIC component: licC (CLSPO_c34850).
- 6-Phospho-beta-D-glucosyl-(1,4)-D-glucose => D-Glucose 6-phosphate + D-Glucose. 6-Phospho-beta-D-glucosyl-(1,4)-D-glucose + H2O <=> D-Glucose + D-Glucose 6-phosphate (R00839, EC 3.2.1.86). Catalysed by 6-phospho-beta-glucosidase: licH (CLSPO_c34860); 6-phospho-beta-glucosidase: abgA (CLSPO_c11990).
- Maltose => D-Glucose. Maltose + H2O <=> 2 D-Glucose (R00028, EC 3.2.1.20). Catalysed by alpha-glucosidase: CLSPO_c16580.
- Maltose => Maltose 6'-phosphate. Protein N(pi)-phospho-L-histidine + Maltose <=> Protein histidine + Maltose 6'-phosphate (R04111, EC 2.7.1.208). Catalysed by alpha-glucoside PTS system EIICB component: malP (CLSPO_c03050); sugar PTS system EIIA component: ptsG1, CLSPO_c03180, nagE1; maltose/glucose PTS system EIICB component: malX (CLSPO_c03160); maltose PTS system EIICB or EIICBA component: exp (CLSPO_c16590).
- Maltose 6'-phosphate => D-Glucose + D-Glucose 6-phosphate. H2O + Maltose 6'-phosphate <=> D-Glucose + D-Glucose 6-phosphate (R00838, EC 3.2.1.122). Catalysed by maltose-6'-phosphate glucosidase: malH, CLSPO_c03170.
- Maltose 6'-phosphate => Maltose. Maltose 6'-phosphate + H2O <=> Maltose + Orthophosphate (R10486, EC 3.1.3.90). Catalysed by maltose 6'-phosphate phosphatase: mapP (CLSPO_c16600).
- Sucrose => D-Glucose + D-Fructose. Sucrose + H2O <=> D-Fructose + D-Glucose (R00801, EC 3.2.1.20). Catalysed by alpha-glucosidase: CLSPO_c16580.
- Sucrose => Sucrose 6-phosphate. Sucrose + Protein N(pi)-phospho-L-histidine <=> Sucrose 6-phosphate + Protein histidine (R00811, EC 2.7.1.211). Catalysed by sucrose PTS system EIIBCA or EIIBC component: CLSPO_c13720.
